cyclopropane fatty acid (CFA) biosynthesis in Hypericibacter adhaerens
Subsystem of Hypericibacter-adhaerens (paromita98/RECONSTRUCTION-OF-GENOME-SCALE-METABOLIC-MODEL), a genome-scale metabolic model of Hypericibacter adhaerens. It holds 5 reactions and 1 gene.

- S-Adenosyl-L-methionine + Phospholipid olefinic fatty acid => H+ + S-Adenosyl-homocysteine + Phospholipid cyclopropane fatty acid in the cytosol. S-Adenosyl-L-methionine:unsaturated-phospholipid methyltransferase (cyclizing) (EC 2.1.1.79), encoded by NZ_CP042582_1_3502748_3503923. KEGG R03411; MetaNetX MNXR108154.
- 2 S-Adenosyl-L-methionine + phosphatidylethanolamine dihexadec-9enoyl => 3 H+ + 2 S-Adenosyl-homocysteine + cyclopropane phosphatidylethanolamine dihexadec-9,10-cyclo-anoyl in the cytosol. cyclopropane fatty acid synthase (Phosphatidylethanolamine, n-C16:0) (EC 2.1.1.79), encoded by NZ_CP042582_1_3502748_3503923.
- 2 S-Adenosyl-L-methionine + Phosphatidylglycerol dihexadec-9-enoyl => 2 H+ + 2 S-Adenosyl-homocysteine + cyclopropane phosphatidylglycerol dihexadec-9,10-cyclo-anoyl in the cytosol. cyclopropane fatty acid synthase (Phosphatidylglycerol, n-C16:0) (EC 2.1.1.79), encoded by NZ_CP042582_1_3502748_3503923.
- 2 S-Adenosyl-L-methionine + phosphatidylethanolamine dioctadec-11-enoyl => 3 H+ + 2 S-Adenosyl-homocysteine + cyclopropane phosphatidylethanolamine dioctadec-11,12-cyclo-anoyl in the cytosol. cyclopropane fatty acid synthase (Phosphatidylethanolamine, n-C18:0) (EC 2.1.1.79), encoded by NZ_CP042582_1_3502748_3503923.
- 2 S-Adenosyl-L-methionine + Phosphatidylglycerol dioctadec-11-enoyl => 2 H+ + 2 S-Adenosyl-homocysteine + cyclopropane phosphatidylglycerol dioctadec-11,12-cyclo-anoyl in the cytosol. cyclopropane fatty acid synthase (Phosphatidylglycerol, n-C18:0) (EC 2.1.1.79), encoded by NZ_CP042582_1_3502748_3503923.